Isoleucine, leucine, valine biosynthesis in Calothrix PCC 7507

Genome GCF_000316575.1 (Cyanobacteriota); 10 of 11 orthologous groups present.

- IlvA, Threonine deaminase (COG1171; EC 4.3.1.19): CAL7507_RS03395 (WP_015127026.1, 325 aa), CAL7507_RS24970 (WP_015131264.1, 503 aa)
  L-threonine = 2-oxobutanoate + NH4(+)
- IlvB, Acetolactate synthase large subunit (COG0028; EC 2.2.1.6): CAL7507_RS15955 (WP_015129511.1, 547 aa), CAL7507_RS21045 (WP_042341440.1, 632 aa)
  2 pyruvate + H(+) = (2S)-2-acetolactate + CO2
- IlvH, Acetolactate synthase small subunit (COG0440; EC 2.2.1.6): CAL7507_RS01325 (WP_015126609.1, 172 aa)
  2 pyruvate + H(+) = (2S)-2-acetolactate + CO2
- IlvC, Ketol-acid reductoisomerase (COG0059; EC 1.1.1.86): CAL7507_RS08710 (WP_015128097.1, 331 aa)
  (1) (2R)-2,3-dihydroxy-3-methylbutanoate + NADP(+) = (2S)-2-acetolactate + NADPH + H(+). (2) (2R,3R)-2,3-dihydroxy-3-methylpentanoate + NADP(+) = (S)-2-ethyl-2-hydroxy-3-oxobutanoate + NADPH + H(+)
- IlvD, Dihydroxyacid dehydratase (COG0129; EC 4.2.1.9): CAL7507_RS08435 (WP_015128042.1, 562 aa)
  (2R)-2,3-dihydroxy-3-methylbutanoate = 3-methyl-2-oxobutanoate + H2O
- LeuA, Isopropylmalate synthase (COG0119; EC 2.3.3.13): CAL7507_RS00270 (WP_015126396.1, 375 aa), CAL7507_RS11625 (WP_015128671.1, 558 aa), CAL7507_RS13200 (WP_015128970.1, 532 aa), CAL7507_RS19390 (WP_015130189.1, 376 aa), CAL7507_RS19860 (WP_015130279.1, 574 aa)
  3-methyl-2-oxobutanoate + acetyl-CoA + H2O = (2S)-2-isopropylmalate + CoA + H(+)
- LeuC, 3-isopropylmalate dehydratase large subunit (COG0065; EC 4.2.1.33): CAL7507_RS16140 (WP_015129548.1, 467 aa)
  (2R,3S)-3-isopropylmalate = (2S)-2-isopropylmalate
- LeuD, 3-isopropylmalate dehydratase small subunit (COG0066; EC 4.2.1.33): CAL7507_RS16135 (WP_015129547.1, 202 aa)
  (2R,3S)-3-isopropylmalate = (2S)-2-isopropylmalate
- IlvE, Branched-chain amino acid aminotransferase (COG0115; EC 2.6.1.42): CAL7507_RS15140 (WP_042341353.1, 261 aa)
  L-leucine + 2-oxoglutarate = 4-methyl-2-oxopentanoate + L-glutamate
- AspB, Alanine aminotransferase (COG0436; EC 2.6.1.2): CAL7507_RS03745 (WP_015127091.1, 406 aa), CAL7507_RS04865 (WP_015127317.1, 406 aa), CAL7507_RS04885 (WP_015127322.1, 409 aa), CAL7507_RS14205 (WP_015129166.1, 390 aa), CAL7507_RS14785 (WP_042341347.1, 388 aa), CAL7507_RS26320 (WP_015131534.1, 388 aa), CAL7507_RS29405 (WP_042341669.1, 396 aa)
  L-alanine + 2-oxoglutarate = pyruvate + L-glutamate
Not found in this genome: TyrB (COG1448)
